Carbapenem biosynthesis - Sutterella megalosphaeroides
KEGG pathway sutt00332
Organism: Sutterella megalosphaeroides (Prokaryotes > Bacteria > Betaproteobacteria > Sutterella)
The steps and any description are KEGG's general ones. This genome's genes are matched to them by orthology.
Only part of this genome's gene assignments is listed here.
Class: Metabolism > Biosynthesis of other secondary metabolites

[Reactions]
L-Glutamate => L-Glutamyl 5-phosphate. ATP + L-Glutamate <=> ADP + L-Glutamyl 5-phosphate (R00239, EC 2.7.2.11). Catalysed by glutamate 5-kinase: proB (SUTMEG_04140).
L-Glutamyl 5-phosphate => L-Glutamate 5-semialdehyde. L-Glutamate 5-semialdehyde + Orthophosphate + NADP+ <=> L-Glutamyl 5-phosphate + NADPH + H+ (R03313, EC 1.2.1.41). Catalysed by glutamate-5-semialdehyde dehydrogenase: proA (SUTMEG_06140).
